Mybbp1a
Organism: Rattus norvegicus (translated from human by orthology)
Identifier: O35821
Protein name: Myb-binding protein 1A

Regulation collected from pathway and interaction resources:
1. A6HJQ8 acts on Mybbp1a [PhosphoPoint, SPIKE; PMID 14743216]
2. Atr acts on Mybbp1a [SPIKE; PMID 18077418]
3. Aurkb (Aurora kinase B) acts on Mybbp1a [HPRD, PhosphoSite, SIGNOR, iPTMnet, phosphoELM; PMID 20177074]
4. Mn1 activates Mybbp1a [SIGNOR; PMID 12569362]
5. Signalling regulators without a cited paper, each acts on Mybbp1a: A0A8I5ZXM5, Chek1 [HPRD, PhosphoSite, iPTMnet, phosphoELM]; Mapk1 [iPTMnet]
6. Foxp3 regulates transcription of Mybbp1a [HTRIdb; PMID 20554955]
7. Phosphorylation at Ser1283 by Mapk1 [PhosphoSite]
8. Phosphorylation at Ser1305 by Aurkb [HPRD, PhosphoSite, SIGNOR, phosphoELM; PMID 20177074]; A0A8I5ZXM5 [HPRD, PhosphoSite, phosphoELM]
9. Phosphorylation at Ser1318 by Aurkb [SIGNOR; PMID 20177074]
10. Phosphorylation at Ser1325 by Chek1 [HPRD, PhosphoSite, phosphoELM]
11. Binding partners, no direction known: A0A0G2JSI8 [HPRD, SPIKE; PMID 10607837, 11779876, 16713569]; App [HINT, InnateDB; PMID 21244100, 21832049]; Ddx56 [HINT, SPIKE; PMID 17353931, 33961781]; Dhx30 [HINT, HPRD, SPIKE; PMID 17255935, 33961781]; Lyar [HINT, SPIKE; PMID 17353931, 33961781]; Nr2e3 [HPRD, SPIKE; PMID 17255935]